DUMP biosynthesis in Muntiacus reevesi

Class: Pyrimidine metabolism. Proteins placed by automatic annotation (unreviewed entries).

Sub-pathway: dUMP from dCTP (dUTP route)
Step 2 of 2: dUTP diphosphatase (EC 3.6.1.23). Genes: FD755_004070 (A0A5J5MUA9), FD755_015795 (A0A5N3XE36), FD755_013098 (A0A5N3XL54)
  dUTP + H2O = dUMP + diphosphate + H(+) [RHEA:10248]
